XMP biosynthesis via salvage pathway in Thomasclavelia spiroformis DSM 1552

Class: Purine metabolism. Proteins placed by automatic annotation (unreviewed entries).

Sub-pathway: XMP from xanthine
Step 1 of 1: xanthine phosphoribosyltransferase (EC 2.4.2.22). Genes: xpt (CLOSPI_00946, B1C163)
  XMP + diphosphate = xanthine + 5-phospho-alpha-D-ribose 1-diphosphate [RHEA:10800]
